Organism: Photobacterium indicum. Proteins placed by automatic annotation (unreviewed entries).

Sub-pathway: L-leucine from 3-methyl-2-oxobutanoate
Step 1 of 4: 2-isopropylmalate synthase (EC 2.3.3.13). Genes: leuA (C9J47_22220, A0A2T3L3B3)
  3-methyl-2-oxobutanoate + acetyl-CoA + H2O = (2S)-2-isopropylmalate + CoA + H(+) [RHEA:21524]
Step 2 of 4: 3-isopropylmalate dehydratase (EC 4.2.1.33). Genes: leuD (C9J47_22205, A0A2T3L3A4), leuC (C9J47_22210, A0A2T3L3A8)
  (2R,3S)-3-isopropylmalate = (2S)-2-isopropylmalate [RHEA:32287]
Step 3 of 4: 3-isopropylmalate dehydrogenase (EC 1.1.1.85). Genes: leuB (C9J47_22215, A0A2T3L3A5)
  (2R,3S)-3-isopropylmalate + NAD(+) = 4-methyl-2-oxopentanoate + CO2 + NADH [RHEA:32271]
Step 4 of 4: branched-chain-amino-acid transaminase (EC 2.6.1.42). Genes: ilvE (C9J47_23920, A0A2T3L2B0)
  L-isoleucine + 2-oxoglutarate = (S)-3-methyl-2-oxopentanoate + L-glutamate [RHEA:24801]
  L-valine + 2-oxoglutarate = 3-methyl-2-oxobutanoate + L-glutamate [RHEA:24813]
  L-leucine + 2-oxoglutarate = 4-methyl-2-oxopentanoate + L-glutamate [RHEA:18321]

Pathway: L-leucine biosynthesis (amino-acid biosynthesis) in Photobacterium indicum.
